L-tryptophan biosynthesis in Albimonas donghaensis

Class: Amino-acid biosynthesis. Proteins placed by automatic annotation (unreviewed entries).

Sub-pathway: L-tryptophan from chorismate
Step 1 of 5: anthranilate synthase (EC 4.1.3.27). Genes: trpE (SAMN05444336_101503, A0A1H2RZ92)
  chorismate + L-glutamine = anthranilate + pyruvate + L-glutamate + H(+) [RHEA:21732]
Step 2 of 5: anthranilate phosphoribosyltransferase (EC 2.4.2.18). Genes: trpD (SAMN05444336_101499, A0A1H2RYP9)
  N-(5-phospho-beta-D-ribosyl)anthranilate + diphosphate = 5-phospho-alpha-D-ribose 1-diphosphate + anthranilate [RHEA:11768]
Step 3 of 5: phosphoribosylanthranilate isomerase (EC 5.3.1.24). Genes: trpF (SAMN05444336_102299, A0A1H2W8M2)
  N-(5-phospho-beta-D-ribosyl)anthranilate = 1-(2-carboxyphenylamino)-1-deoxy-D-ribulose 5-phosphate [RHEA:21540]
Step 4 of 5: indole-3-glycerol-phosphate synthase (EC 4.1.1.48). Genes: trpC (SAMN05444336_101496, A0A1H2RYU3)
  1-(2-carboxyphenylamino)-1-deoxy-D-ribulose 5-phosphate + H(+) = (1S,2R)-1-C-(indol-3-yl)glycerol 3-phosphate + CO2 + H2O [RHEA:23476]
Step 5 of 5: tryptophan synthase (EC 4.2.1.20). Genes: trpB (SAMN05444336_102296, A0A1H2W7U9), trpA (SAMN05444336_102294, A0A1H2W816)
  (1S,2R)-1-C-(indol-3-yl)glycerol 3-phosphate + L-serine = D-glyceraldehyde 3-phosphate + L-tryptophan + H2O [RHEA:10532]
